Pathway: Lipopolysaccharide biosynthesis - Campylobacter coli RM1875
KEGG pathway ccf00540
Organism: Campylobacter coli RM1875 (Prokaryotes > Bacteria > Campylobacterota > Campylobacter)
Derived from the reference map by orthology, which does not show that the pathway is active here.
Class: Metabolism > Glycan biosynthesis and metabolism

KDO2-lipid A biosynthesis, Raetz pathway, LpxL-LpxM type (module M00060, partly present)
1. UDP-N-acetyl-alpha-D-glucosamine => UDP-3-O-(3-hydroxytetradecanoyl)-N-acetylglucosamine. (3R)-3-Hydroxytetradecanoyl-[acyl-carrier protein] + UDP-N-acetyl-alpha-D-glucosamine <=> Acyl-carrier protein + UDP-3-O-(3-hydroxytetradecanoyl)-N-acetylglucosamine (R04567, EC 2.3.1.129). Catalysed by UDP-N-acetylglucosamine acyltransferase: YSQ_08600.
2. UDP-3-O-(3-hydroxytetradecanoyl)-N-acetylglucosamine => UDP-3-O-(3-hydroxytetradecanoyl)-D-glucosamine. UDP-3-O-(3-hydroxytetradecanoyl)-N-acetylglucosamine + H2O <=> UDP-3-O-(3-hydroxytetradecanoyl)-D-glucosamine + Acetate (R04587, EC 3.5.1.108). Catalysed by UDP-3-O-[3-hydroxymyristoyl] N-acetylglucosamine deacetylase: YSQ_09240.
3. UDP-3-O-(3-hydroxytetradecanoyl)-D-glucosamine => UDP-2,3-bis(3-hydroxytetradecanoyl)glucosamine. UDP-3-O-(3-hydroxytetradecanoyl)-D-glucosamine + (3R)-3-Hydroxytetradecanoyl-[acyl-carrier protein] <=> UDP-2,3-bis(3-hydroxytetradecanoyl)glucosamine + Acyl-carrier protein (R04550, EC 2.3.1.191). Catalysed by UDP-3-O-[3-hydroxymyristoyl] glucosamine N-acyltransferase: YSQ_02485.
4. UDP-2,3-bis(3-hydroxytetradecanoyl)glucosamine => Lipid X. UDP-2,3-bis(3-hydroxytetradecanoyl)glucosamine + H2O <=> UMP + Lipid X (R04549, EC 3.6.1.54). Catalysed by UDP-2,3-diacylglucosamine hydrolase: YSQ_08480.
5. UDP-2,3-bis(3-hydroxytetradecanoyl)glucosamine + Lipid X => Lipid A disaccharide. UDP-2,3-bis(3-hydroxytetradecanoyl)glucosamine + Lipid X <=> UDP + Lipid A disaccharide (R04606, EC 2.4.1.182). Catalysed by lipid-A-disaccharide synthase: YSQ_08470.
6. Lipid A disaccharide => 2,3,2'3'-Tetrakis(3-hydroxytetradecanoyl)-D-glucosaminyl-1,6-beta-D-glucosamine 1,4'-bisphosphate. ATP + Lipid A disaccharide <=> ADP + 2,3,2'3'-Tetrakis(3-hydroxytetradecanoyl)-D-glucosaminyl-1,6-beta-D-glucosamine 1,4'-bisphosphate (R04657, EC 2.7.1.130). Catalysed by tetraacyldisaccharide 4'-kinase: YSQ_05345.
7. 2,3,2'3'-Tetrakis(3-hydroxytetradecanoyl)-D-glucosaminyl-1,6-beta-D-glucosamine 1,4'-bisphosphate => 3-Deoxy-D-manno-octulosonyl-lipid IV(A). 2,3,2'3'-Tetrakis(3-hydroxytetradecanoyl)-D-glucosaminyl-1,6-beta-D-glucosamine 1,4'-bisphosphate + CMP-3-deoxy-D-manno-octulosonate <=> 3-Deoxy-D-manno-octulosonyl-lipid IV(A) + CMP (R04658, EC 2.4.99.12). Catalysed by 3-deoxy-D-manno-octulosonic-acid transferase: YSQ_05815.
8. 3-Deoxy-D-manno-octulosonyl-lipid IV(A) => KDO2-lipid IVA. 3-Deoxy-D-manno-octulosonyl-lipid IV(A) + CMP-3-deoxy-D-manno-octulosonate <=> KDO2-lipid IVA + CMP (R05074, EC 2.4.99.13). Catalysed by 3-deoxy-D-manno-octulosonic-acid transferase: YSQ_05815.
9. KDO2-lipid IVA => Lauroyl-KDO2-lipid IV(A). Dodecanoyl-[acyl-carrier protein] + KDO2-lipid IVA <=> Lauroyl-KDO2-lipid IV(A) + Acyl-carrier protein (R05146, EC 2.3.1.241). Catalysed by Kdo2-lipid IVA lauroyltransferase/acyltransferase: YSQ_03300.
10. Lauroyl-KDO2-lipid IV(A) => KDO2-lipid A. Reaction R05075. No gene is listed for this step.

Further reactions
1-Dephospho-KDO2-lipid A => 1-PEtN-KDO2-lipid A. Phosphatidylethanolamine + 1-Dephospho-KDO2-lipid A <=> Diacylglycerol + 1-PEtN-KDO2-lipid A (R12202, EC 2.7.8.43). Catalysed by lipid A ethanolaminephosphotransferase: YSQ_08675.
KDO2-lipid A => KDO2-lipid A 1-(2-aminoethyl diphosphate). Phosphatidylethanolamine + KDO2-lipid A <=> Diacylglycerol + KDO2-lipid A 1-(2-aminoethyl diphosphate) (R11555, EC 2.7.8.43). Catalysed by lipid A ethanolaminephosphotransferase: YSQ_08675.
KDO2-lipid A 1-(2-aminoethyl diphosphate) => KDO2-lipid A 1,4'-bis(2-aminoethyl diphosphate). Phosphatidylethanolamine + KDO2-lipid A 1-(2-aminoethyl diphosphate) <=> Diacylglycerol + KDO2-lipid A 1,4'-bis(2-aminoethyl diphosphate) (R11557, EC 2.7.8.43). Catalysed by lipid A ethanolaminephosphotransferase: YSQ_08675.
Octadecanoyl-[acyl-carrier protein] + H. pylori KDO2-lipid IVA <=> Stearoyl-KDO2-lipid IVA + Acyl-carrier protein (R12193, EC 2.3.1.-). Catalysed by Kdo2-lipid IVA lauroyltransferase/acyltransferase: YSQ_03300.
3-Deoxy-D-manno-octulosonyl-lipid IV(A) + CMP-3-deoxy-D-manno-octulosonate <=> Di[3-deoxy-D-manno-octulosonyl]-lipid IV(A) + CMP (R06285, EC 2.4.99.13). Catalysed by 3-deoxy-D-manno-octulosonic-acid transferase: YSQ_05815.

Other genes on the map
YSQ_03305: glycosyl transferase family 1 [K02841; EC 2.4.99.23]
YSQ_03225: ADP-heptose--LPS heptosyltransferase [K02843; EC 2.4.99.24]
